Methylglyoxal Metabolism in Desulfovibrio inopinatus DSM 10711
Subsystem of EMBL GEMs Desulfovibrio inopinatus DSM 10711, a genome-scale metabolic model of Desulfovibrio inopinatus DSM 10711. It holds 4 reactions and 5 genes.
The model file names no subsystems; reactions are grouped by the subsystem or pathway that their identifiers have in BiGG, VMH, KEGG or MetaCyc, so a group may be only a fragment of its pathway.

1. Methylglyoxal synthase, EC 4.2.3.3
   Dihydroxyacetone phosphate -> Methylglyoxal + Phosphate  (cytosol)
   Genes: WP_027184732.1 (can also be spontaneous)

2. Aldose reductase (methylglyoxal), EC 1.1.1.-
   H+ + Methylglyoxal + Nicotinamide adenine dinucleotide phosphate - reduced -> Acetol + Nicotinamide adenine dinucleotide phosphate  (cytosol)
   Genes: WP_027184731.1 or WP_034641190.1

3. Lactoylglutathione lyase, EC 4.4.1.5
   Reduced glutathione + Methylglyoxal -> (R)-S-Lactoylglutathione  (cytosol)
   Genes: WP_027183116.1

4. Hydroxyacylglutathione hydrolase, EC 3.1.2.6
   H2O + (R)-S-Lactoylglutathione -> Reduced glutathione + H+ + D-Lactate  (cytosol)
   Genes: WP_027183137.1

Genes: WP_027184731.1, WP_034641190.1, WP_027183137.1, WP_027183116.1, WP_027184732.1